Pathway: Base excision repair - Ruoffia tabacinasalis
KEGG pathway rtf03410
Organism: Ruoffia tabacinasalis (Prokaryotes > Bacteria > Bacilli > Ruoffia)
The steps and any description are KEGG's general ones. This genome's genes are matched to them by orthology.
Only part of this genome's gene assignments is listed here.
Class: Genetic Information Processing > Replication and repair

Genes
ligA (VQP54_03785): NAD-dependent DNA ligase LigA [K01972; EC 6.5.1.2]
polA (VQP54_10830): DNA polymerase I [K02335; EC 2.7.7.7]
mutY (VQP54_03605): A/G-specific adenine glycosylase [K03575; EC 3.2.2.31]
recJ (VQP54_00480): single-stranded-DNA-specific exonuclease [K07462; EC 3.1.-.-]
mutM (VQP54_10845): formamidopyrimidine-DNA glycosylase [K10563; EC 3.2.2.23, 4.2.99.18]
nth (VQP54_00855): endonuclease III [K10773; EC 3.2.2.-, 4.2.99.18]
nth (VQP54_01110): endonuclease III [K10773; EC 3.2.2.-, 4.2.99.18]
